EMBL GEMs Marinilactibacillus psychrotolerans DSM 19582: Tyrosine metabolism
Organism: Marinilactibacillus psychrotolerans DSM 19582
3 reactions and 1 gene.
The model file names no subsystems; reactions are grouped by the subsystem or pathway that their identifiers have in BiGG, VMH, KEGG or MetaCyc, so a group may be only a fragment of its pathway.

- 5-Carboxymethyl-2-hydroxymuconate → 5-Carboxy-2-oxohept-3-enedioate in the cytosol. 5 carboxymethyl 2 hydroxymuconate delta isomerase (EC 5.3.3.10), no gene assigned.
- 2-Hydroxyhepta-2-4-dienedioate ⇌ 2-Oxohept-3-ene-1,7-dioate in the cytosol. 2-hydroxyhepta-2,4-diene-1,7-dioate isomerase, encoded by MPS01_RS04715 [WP_091760669_1].
- H2O + 2-Oxohept-3-ene-1,7-dioate → 2,4-Dihydroxyhept-2-enedioate in the cytosol. 2-oxo-hept-3-ene-1,7-dioate hydratase (EC 4.2.1.-), no gene assigned.